Galactose metabolism - Polaribacter cellanae
KEGG pathway pcea00052
Organism: Polaribacter cellanae (Prokaryotes > Bacteria > Bacteroidota > Polaribacter)
The steps and any description are KEGG's general ones. This genome's genes are matched to them by orthology.
Only part of this genome's gene assignments is listed here.
Class: Metabolism > Carbohydrate metabolism

[Galactose degradation, Leloir pathway, galactose => alpha-D-glucose-1P (module M00632, complete in this genome)]
1) D-Galactose <=> alpha-D-Galactose (R10619, EC 5.1.3.3). Catalysed by aldose 1-epimerase: J3359_07060.
2) alpha-D-Galactose => alpha-D-Galactose 1-phosphate. ATP + alpha-D-Galactose <=> ADP + alpha-D-Galactose 1-phosphate (R01092, EC 2.7.1.6). Catalysed by galactokinase: galK (J3359_07065).
3) alpha-D-Galactose 1-phosphate + UDP-glucose <=> UDP-alpha-D-galactose + D-Glucose 1-phosphate. UDP-glucose + alpha-D-Galactose 1-phosphate <=> D-Glucose 1-phosphate + UDP-alpha-D-galactose (R00955, EC 2.7.7.12). Catalysed by UDPglucose--hexose-1-phosphate uridylyltransferase: J3359_07070.
4) UDP-alpha-D-galactose <=> UDP-glucose. UDP-glucose <=> UDP-alpha-D-galactose (R00291, EC 5.1.3.2). Catalysed by UDP-glucose 4-epimerase: galE (J3359_15135).

[Further reactions]
- UDP-alpha-D-galactose <=> UDP-alpha-D-galactofuranose (R00505, EC 5.4.99.9). Catalysed by UDP-galactopyranose mutase: glf (J3359_01850).
- D-Tagatose 6-phosphate <=> D-Tagatose 1,6-bisphosphate. D-Tagatose 6-phosphate + ATP <=> D-Tagatose 1,6-bisphosphate + ADP (R03236, EC 2.7.1.11). Catalysed by 6-phosphofructokinase 1: pfkA (J3359_17850).
- D-Tagatose 6-phosphate <=> D-Tagatose 1,6-bisphosphate. CTP + D-Tagatose 6-phosphate <=> CDP + D-Tagatose 1,6-bisphosphate (R03237, EC 2.7.1.11). Catalysed by 6-phosphofructokinase 1: pfkA.
- D-Tagatose 6-phosphate <=> D-Tagatose 1,6-bisphosphate. UTP + D-Tagatose 6-phosphate <=> UDP + D-Tagatose 1,6-bisphosphate (R03238, EC 2.7.1.11). Catalysed by 6-phosphofructokinase 1: pfkA.
- D-Tagatose 6-phosphate <=> D-Tagatose 1,6-bisphosphate. ITP + D-Tagatose 6-phosphate <=> IDP + D-Tagatose 1,6-bisphosphate (R03239, EC 2.7.1.11). Catalysed by 6-phosphofructokinase 1: pfkA.
- Lactose => alpha-D-Glucose + D-Galactose. Lactose + H2O <=> alpha-D-Glucose + D-Galactose (R01678, EC 3.2.1.23). Catalysed by beta-galactosidase: J3359_14745, J3359_15575.
- Galactan => D-Galactose. Galactan + H2O <=> D-Galactose + Galactan (R01105, EC 3.2.1.23). Catalysed by beta-galactosidase: J3359_14745, J3359_15575.
- Sucrose => D-Glucose + D-Fructose. Sucrose + H2O <=> D-Fructose + D-Glucose (R00801, EC 3.2.1.20). Catalysed by alpha-glucosidase: J3359_05605.
- D-Glucose 1-phosphate <=> alpha-D-Glucose 6-phosphate (R00959, EC 5.4.2.2). Catalysed by phosphoglucomutase: J3359_05025.

[Modules complete in this genome]
- Galactose degradation, Leloir pathway, galactose => alpha-D-glucose-1P (M00632)
- UDP-Gal biosynthesis, Gal => UDP-Gal (M00554)
- UDP-Galf biosynthesis, UDP-Glc => UDP-Galf (M01004)
